Pathway: Limonene and pinene degradation - Dactylosporangium sp. AC04546
KEGG pathway dact00903
Organism: Dactylosporangium sp. AC04546 (Prokaryotes > Bacteria > Actinomycetota > Dactylosporangium)
Genes are placed on KEGG's reference pathway by orthology. The organism may not use every step.
Only part of this genome's gene assignments is listed here.
Class: Metabolism > Metabolism of terpenoids and polyketides

## Reactions
* Perillyl aldehyde => Perillic acid. Perillyl aldehyde + H2O + NAD+ <=> Perillic acid + NADH + H+ (R06366, EC 1.2.1.3). Catalysed by aldehyde dehydrogenase (NAD+): KZZ52_04845, KZZ52_48890.
